Taurine biosynthesis in Sitophilus oryzae

Class: Organosulfur biosynthesis. Proteins placed by automatic annotation (unreviewed entries).

Sub-pathway: hypotaurine from L-cysteine
Step 1 of 2: cysteine dioxygenase (EC 1.13.11.20). Genes: LOC115888999 (A0A6J2YNG6)
  L-cysteine + O2 = 3-sulfino-L-alanine + H(+) [RHEA:20441]
